L-lysine biosynthesis via DAP pathway in Mangrovibacter phragmitis

Class: Amino-acid biosynthesis. Proteins placed by automatic annotation (unreviewed entries).

Sub-pathway: (S)-tetrahydrodipicolinate from L-aspartate
Step 1 of 4: aspartate kinase (EC 2.7.2.4). Genes: A9B99_21220 (A0A1B7L5E1)
  L-aspartate + ATP = 4-phospho-L-aspartate + ADP [RHEA:23776]
Step 1 of 4: aspartate kinase (EC 2.7.2.4); homoserine dehydrogenase (EC 1.1.1.3). Genes: A9B99_09785 (A0A1B7L2G0), A9B99_19320 (A0A1B7L657)
  L-aspartate + ATP = 4-phospho-L-aspartate + ADP [RHEA:23776]
  L-homoserine + NADP(+) = L-aspartate 4-semialdehyde + NADPH + H(+) [RHEA:15761]
  L-homoserine + NAD(+) = L-aspartate 4-semialdehyde + NADH + H(+) [RHEA:15757]
Step 2 of 4: aspartate-semialdehyde dehydrogenase (EC 1.2.1.11). Genes: asd (A9B99_07830, A0A1B7L459)
  L-aspartate 4-semialdehyde + phosphate + NADP(+) = 4-phospho-L-aspartate + NADPH + H(+) [RHEA:24284]
Step 3 of 4: 4-hydroxy-tetrahydrodipicolinate synthase (EC 4.3.3.7). Genes: dapA (A9B99_18765, A0A1B7L6M5), A9B99_03255 (A0A1B7L8Q3)
  L-aspartate 4-semialdehyde + pyruvate = (2S,4S)-4-hydroxy-2,3,4,5-tetrahydrodipicolinate + H2O + H(+) [RHEA:34171]
Step 4 of 4: 4-hydroxy-tetrahydrodipicolinate reductase (EC 1.17.1.8). Genes: dapB (A9B99_09890, A0A1B7L2X9)
  (S)-2,3,4,5-tetrahydrodipicolinate + NAD(+) + H2O = (2S,4S)-4-hydroxy-2,3,4,5-tetrahydrodipicolinate + NADH + H(+) [RHEA:35323]
  (S)-2,3,4,5-tetrahydrodipicolinate + NADP(+) + H2O = (2S,4S)-4-hydroxy-2,3,4,5-tetrahydrodipicolinate + NADPH + H(+) [RHEA:35331]

Sub-pathway: LL-2,6-diaminopimelate from (S)-tetrahydrodipicolinate (succinylase route)
Step 1 of 3: 2,3,4,5-tetrahydropyridine-2,6-dicarboxylate N-succinyltransferase (EC 2.3.1.117). Genes: dapD (A9B99_10430, A0A1B7L2W0)
  (S)-2,3,4,5-tetrahydrodipicolinate + succinyl-CoA + H2O = (S)-2-succinylamino-6-oxoheptanedioate + CoA [RHEA:17325]
Step 2 of 3: succinyldiaminopimelate transaminase (EC 2.6.1.17); acetylornithine transaminase (EC 2.6.1.11). Genes: argD (A9B99_08075, A0A1B7L4B9), argD (A9B99_18430, A0A1B7L7E7)
  N-succinyl-(2S,6S)-2,6-diaminopimelate + 2-oxoglutarate = (S)-2-succinylamino-6-oxoheptanedioate + L-glutamate [RHEA:11960]
  N(2)-acetyl-L-ornithine + 2-oxoglutarate = N-acetyl-L-glutamate 5-semialdehyde + L-glutamate [RHEA:18049]
Step 3 of 3: succinyl-diaminopimelate desuccinylase (EC 3.5.1.18). Genes: A9B99_09430 (A0A1B7L283), dapE (A9B99_18730, A0A1B7L6L1)
  N-succinyl-(2S,6S)-2,6-diaminopimelate + H2O = (2S,6S)-2,6-diaminopimelate + succinate [RHEA:22608]

Sub-pathway: DL-2,6-diaminopimelate from LL-2,6-diaminopimelate
Step 1 of 1: diaminopimelate epimerase (EC 5.1.1.7). Genes: dapF (A9B99_15835, A0A1B7KZA2), dapF (A9B99_21520, A0A1B7L576)
  (2S,6S)-2,6-diaminopimelate = meso-2,6-diaminopimelate [RHEA:15393]

Sub-pathway: L-lysine from DL-2,6-diaminopimelate
Step 1 of 1: diaminopimelate decarboxylase (EC 4.1.1.20). Genes: lysA (A9B99_16415, A0A1B7KY72)
  meso-2,6-diaminopimelate + H(+) = L-lysine + CO2 [RHEA:15101]
